Protein modification > phosphorylation > TKL protein kinase superfamily > MLK protein kinase families
Musa acuminata, MapMan bin assignment (PLAZA 5.0)

Identifier: 18.4.1.31
Parent bin: Protein modification > phosphorylation > TKL protein kinase superfamily
Child terms with annotated genes: Protein modification > phosphorylation > TKL protein kinase superfamily > MLK protein kinase families > protein kinase (MLK-I) (4); Protein modification > phosphorylation > TKL protein kinase superfamily > MLK protein kinase families > protein kinase (MLK-II) (2); Protein modification > phosphorylation > TKL protein kinase superfamily > MLK protein kinase families > protein kinase (MLK-PP2C) (1)

Protein modification > phosphorylation > TKL protein kinase superfamily > MLK protein kinase families > protein kinase (MLK-I) (4):
Ma04_g00890, Ma04_g09040, Ma07_g26050, Ma08_g25830

Protein modification > phosphorylation > TKL protein kinase superfamily > MLK protein kinase families > protein kinase (MLK-II) (2):
Ma07_g18040, Ma08_g25940

Protein modification > phosphorylation > TKL protein kinase superfamily > MLK protein kinase families > protein kinase (MLK-PP2C) (1):
Ma04_g13320
